Phosphatidylinositol phosphate biosynthesis in Streptomyces triticirhizae

Class: Phospholipid metabolism. Proteins placed by automatic annotation (unreviewed entries).

Member. Genes: EBN88_08945 (A0A3M2LZP5)
  1,2-di-(9Z-octadecenoyl)-sn-glycero-3-cytidine-5'-diphosphate + 1D-myo-inositol 3-phosphate = 1,2-di-(9Z-octadecenoyl)-sn-glycero-3-phospho-(1D-myo-inositol-3-phosphate) + CMP + H(+) [RHEA:61216]
  a CDP-1,2-diacyl-sn-glycerol + 1D-myo-inositol 3-phosphate = a 1,2-diacyl-sn-glycero-3-phospho-(1D-myo-inositol-3-phosphate) + CMP + H(+) [RHEA:60504]
